Adenosylcobalamin biosynthesis in Flavobacterium macacae

Class: Cofactor biosynthesis. Proteins placed by automatic annotation (unreviewed entries).

Sub-pathway: adenosylcobalamin from cob(II)yrinate a,c-diamide
Step 2 of 7: corrinoid adenosyltransferase (EC 2.5.1.17). Genes: EG849_06845 (A0A3P3WCK1)
  2 cob(II)alamin + reduced [electron-transfer flavoprotein] + 2 ATP = 2 adenosylcob(III)alamin + 2 triphosphate + oxidized [electron-transfer flavoprotein] + 3 H(+) [RHEA:28671]
  2 cob(II)yrinate a,c diamide + reduced [electron-transfer flavoprotein] + 2 ATP = 2 adenosylcob(III)yrinate a,c-diamide + 2 triphosphate + oxidized [electron-transfer flavoprotein] + 3 H(+) [RHEA:11528]
Step 7 of 7: adenosylcobinamide-GDP ribazoletransferase (EC 2.7.8.26). Genes: cobS (EG849_08065, A0A3P3W8M6)
  alpha-ribazole + adenosylcob(III)inamide-GDP = adenosylcob(III)alamin + GMP + H(+) [RHEA:16049]
  alpha-ribazole 5'-phosphate + adenosylcob(III)inamide-GDP = adenosylcob(III)alamin 5'-phosphate + GMP + H(+) [RHEA:23560]
